Chromatin organisation > post-translational histone modification > histone methylation > lysine methylation > class-I histone methyltransferase activities > PRC2 histone methylation complex > VRN/FIS/EMF core subcomplexes > component EMF2/VRN2/FIS2
Oryza sativa Japonica Group, MapMan bin assignment (MapMan store resource 541)

Identifier: 12.3.1.1.2.1.1.3
Parent bin: Chromatin organisation > post-translational histone modification > histone methylation > lysine methylation > class-I histone methyltransferase activities > PRC2 histone methylation complex > VRN/FIS/EMF core subcomplexes

Genes assigned to this bin (2):
- LOC4346674 (polycomb group protein EMF2B-like)
- LOC4335036 (polycomb group protein EMF2A-like)
